One subsystem of 488730.15 (emmamglass/ProbioticsAndWomensHealth), a genome-scale metabolic model of Burkholderia arboris: 22 reactions and 48 genes.
The model file names no subsystems; reactions are grouped by the subsystem or pathway that their identifiers have in BiGG, VMH, KEGG or MetaCyc, so a group may be only a fragment of its pathway.
Identifiers like bsem:WJ12_32915 are KEGG genes, often of other species, which seem to stand in for this genome's matching genes.

1. 6-phosphoglucose dehydrogenase, EC 1.1.1.49
   NADP + beta-D-Glucose 6-phosphate <=> 6-phospho-D-glucono-1-5-lactone + NADPH + H+  (cytosol)
   Genes: bsem:WJ12_32915 or bcn:Bcen_0488

2. 6-Phosphogluconolactonase, EC 3.1.1.31
   H2O + 6-phospho-D-glucono-1-5-lactone <=> H+ + 6-Phospho-D-gluconate  (cytosol)
   Genes: bsem:WJ12_11000 or bcn:Bcen_1710 or bceo:I35_0825 or achb:DVB37_22475 or vbc:C5Q97_09760 or bac:BamMC406_5886

3. Phosphogluconate Dehydrogenase (Decarboxylating), EC 1.1.1.351, 1.1.1.44
   6-Phospho-D-gluconate + NADP <=> NADPH + CO2 + D-Ribulose5-phosphate  (cytosol)
   Genes: snu:SPNA45_01674 or bcep:APZ15_19745 or mkr:MKOR_00050

4. 5-phosphoribose isomerase, EC 5.3.1.6
   ribose-5-phosphate <=> D-Ribulose5-phosphate  (cytosol)
   Genes: bur:Bcep18194_A4691 or pcay:FRD00_24375 or dfg:B0537_15720

5. Erythrose-4-Phosphate Epimerase, EC 5.1.3.1
   D-Ribulose5-phosphate <=> D-Xylulose5-phosphate  (cytosol)
   Genes: bvi:Bcep1808_0513

6. Transketolase, EC 2.2.1.1
   D-Xylulose5-phosphate + alpha-D-Ribose 5-phosphate <=> Glyceraldehyde3-phosphate + Sedoheptulose7-phosphate  (cytosol)
   Genes: apv:Apar_0129 or bur:Bcep18194_A3722

7. Transaldolase, EC 2.2.1.2
   Glyceraldehyde3-phosphate + Sedoheptulose7-phosphate <=> D-fructose-6-phosphate + D-Erythrose4-phosphate  (cytosol)
   Genes: bsem:WJ12_11825

8. D-Fructose 6-phosphate:D-glyceraldehyde-3-phosphate glycolaldehyde transferase, EC 2.2.1.1
   D-Xylulose5-phosphate + D-Erythrose4-phosphate <=> Glyceraldehyde3-phosphate + 6-O-phosphonato-beta-D-fructofuranose  (cytosol)
   Genes: apv:Apar_0129 or bur:Bcep18194_A3722

9. 2-Deoxy-D-Ribose-5-Phosphate Acetaldehyde-Lyase (D-Glyceraldehyde-3-Phosphate-Forming), EC 4.1.2.4
   deoxyribose-5-phosphate <=> Acetaldehyde + Glyceraldehyde3-phosphate  (cytosol)
   Genes: bsem:WJ12_18040 or tid:Thein_0176 or bcon:NL30_31505

10. 2-Dehydro-3-Deoxy-D-Gluconate-6-Phosphate D-Glyceraldehyde-3-Phosphate-Lyase, EC 4.1.2.-, 4.1.2.14
   2-Keto-3-deoxy-6-phosphogluconate <=> Pyruvate + Glyceraldehyde3-phosphate  (cytosol)
   Genes: bcon:NL30_20795

11. Gluconokinase, EC 2.7.1.12
   GLCN + ATP <=> ADP + H+ + 6-Phospho-D-gluconate  (cytosol)
   Genes: bcep:APZ15_06890

12. 6-Phospho-D-gluconate hydro-lyase(2-dehydro-3-deoxy-6-phospho-D-gluconate-forming), EC 4.2.1.12
   6-Phospho-D-gluconate => H2O + 2-Dehydro-3-deoxy-D-galactonate 6-phosphate  (cytosol)
   Genes: bsem:WJ12_02920

13. ATP:2-dehydro-3-deoxy-D-gluconate 6-phosphotransferase, EC 2.7.1.45
   2-keto-3-deoxygluconate + ATP <=> ADP + H+ + 2-Dehydro-3-deoxy-D-galactonate 6-phosphate  (cytosol)
   Genes: bstl:BBJ41_03075 or bsem:WJ12_08685 or pse:NH8B_4087

14. Phosphoglucomutase, EC 5.4.2.2, 5.4.2.7
   Ribose 1-phosphate <=> alpha-D-Ribose 5-phosphate  (cytosol)
   Genes: salx:SALLE_v1c03860 or bpyr:ABD05_10095

15. ATP:(R)-glycerate 2-phosphotransferase, EC 2.7.1.-, 2.7.1.165, 2.7.1.31
   ATP + Glycerate <=> 2-Phospho-D-glycerate + ADP + H+  (cytosol)
   Genes: bur:Bcep18194_A5226 or tni:TVNIR_3182

16. Ribokinase, EC 2.7.1.15
   ATP + D-Ribose <=> ADP + H+ + ribose-5-phosphate  (cytosol)
   Genes: bcep:APZ15_12600 or pvg:CRN77_11395 or sera:Ser39006_000710 or tci:A7K98_02285 or bsem:WJ12_18020 or bcn:Bcen_5761 or rah:Rahaq_3574 or mbj:KQ51_01759 or sera:Ser39006_001455

17. 5-phosphoribose pyrophosphorylase, EC 2.7.6.1
   ATP + ribose-5-phosphate <=> AMP + H+ + PRPP  (cytosol)
   Genes: bced:DM42_2267 or phb:HYN04_12490

18. Deoxyribokinase, EC 2.7.1.15
   deoxyribose-5-phosphate + ADP + H+ <=> Thyminose + ATP  (cytosol)
   Genes: bcep:APZ15_12600 or pvg:CRN77_11395 or sera:Ser39006_000710 or tci:A7K98_02285 or bsem:WJ12_18020 or bcn:Bcen_5761 or rah:Rahaq_3574 or mbj:KQ51_01759 or sera:Ser39006_001455

19. D-glucose:ubiquinone oxidoreductase, EC 1.1.5.2
   Q + ALPHA-D-GLUCOSE <=> Gluconolactone + QH2  (cytosol)
   Genes: tth:TT_C0202

20. D-Glucono-1,5-lactone lactonohydrolase, EC 3.1.1.17
   Gluconolactone + H2O <=> GLCN + H+  (cytosol)
   Genes: ppuu:PputUW4_03011

21. D-Gluconate:(acceptor) 2-oxidoreductase, EC 1.1.99.3
   FAD + GLCN <=> 2-Dehydro-D-gluconate + FADH2  (cytosol)
   Genes: bcep:APZ15_17880 or bcn:Bcen_4143

22. D-Gluconate:Nadp+ 2-Oxidoreductase, EC 1.1.1.215
   NADP + GLCN <=> 2-Dehydro-D-gluconate + NADPH + H+  (cytosol)
   Genes: bct:GEM_2415 or bcn:Bcen_6348

Genes: bsem:WJ12_11825, bsem:WJ12_32915, bcn:Bcen_0488, salx:SALLE_v1c03860, bpyr:ABD05_10095, snu:SPNA45_01674, bcep:APZ15_19745, mkr:MKOR_00050, bstl:BBJ41_03075, bsem:WJ12_08685, pse:NH8B_4087, bcep:APZ15_06890, bur:Bcep18194_A4691, pcay:FRD00_24375, dfg:B0537_15720, bur:Bcep18194_A5226, tni:TVNIR_3182, bcep:APZ15_17880, bcn:Bcen_4143, bcep:APZ15_12600, pvg:CRN77_11395, sera:Ser39006_000710, tci:A7K98_02285, bsem:WJ12_18020, bcn:Bcen_5761, rah:Rahaq_3574, mbj:KQ51_01759, sera:Ser39006_001455, bsem:WJ12_11000, bcn:Bcen_1710, bceo:I35_0825, achb:DVB37_22475, vbc:C5Q97_09760, bac:BamMC406_5886, bced:DM42_2267, phb:HYN04_12490, bsem:WJ12_18040, tid:Thein_0176, bcon:NL30_31505, ppuu:PputUW4_03011, bcon:NL30_20795, tth:TT_C0202, bct:GEM_2415, bcn:Bcen_6348, bvi:Bcep1808_0513, apv:Apar_0129, bur:Bcep18194_A3722, bsem:WJ12_02920

Subsystem: Pentose phosphate pathway